Organism: Avicennia marina
Source: MapMan bin assignment (PLAZA 5.0)

Protein factor (1):
MSTRG.20366

Protein factor (1):
MSTRG.2679

Chaperone (1):
MSTRG.390

Protein factor (1):
MSTRG.16956

MapMan bin: RNA processing > pre-mRNA splicing > U12-type-intron-specific minor spliceosome > U11/U12 small nuclear ribonucleoprotein particle (snRNP)
Identifier: 16.2.4.2
Parent bin: RNA processing > pre-mRNA splicing > U12-type-intron-specific minor spliceosome
Child terms with annotated genes: RNA processing > pre-mRNA splicing > U12-type-intron-specific minor spliceosome > U11/U12 small nuclear ribonucleoprotein particle (snRNP) > protein factor (U11/U12-20K) (1); RNA processing > pre-mRNA splicing > U12-type-intron-specific minor spliceosome > U11/U12 small nuclear ribonucleoprotein particle (snRNP) > protein factor (U11/U12-25K) (1); RNA processing > pre-mRNA splicing > U12-type-intron-specific minor spliceosome > U11/U12 small nuclear ribonucleoprotein particle (snRNP) > RNA chaperone (U11/U12-31K) (1); RNA processing > pre-mRNA splicing > U12-type-intron-specific minor spliceosome > U11/U12 small nuclear ribonucleoprotein particle (snRNP) > protein factor (U11/U12-65K) (1)
